Pathway: Arachidonic acid metabolism - Budorcas taxicolor (takin)
KEGG pathway btax00590
Organism: Budorcas taxicolor (takin) (Eukaryotes > Animals > Mammals > Artiodactyla)
Genes are placed on KEGG's reference pathway by orthology. The organism may not use every step.
Class: Metabolism > Lipid metabolism

Reactions
Phosphatidylcholine <=> Arachidonate. Phosphatidylcholine + H2O <=> 1-Acyl-sn-glycero-3-phosphocholine + Arachidonate (R01317, EC 3.1.1.4). Catalysed by secretory phospholipase A2: 128043576, PLA2G2D (128043579), PLA2G5 (128043641), PLA2G2F (128043823), PLA2G2E (128043860), 128043915, PLA2G12B (128048759), PLA2G12A (128049731), PLA2G3 (128062612), PLA2G1B (128062616), PLA2G2C (128064021), 128064803, 128064814, 128064819; phospholipase B1, membrane-associated: PLB1 (128055719); cytosolic phospholipase A2: PLA2G4D (128053914), PLA2G4E (128053916), PLA2G4F (128053917), PLA2G4B (128054024), PLA2G4A (128061302); calcium-independent phospholipase A2: PLA2G6 (128047308); HRAS-like suppressor 3: 128068578, 128068580, 128068581, 128068582, 128068774, 128068776, 128068777, 128068778.
Arachidonate => Prostaglandin G2. Arachidonate + 2 Oxygen <=> Prostaglandin G2 (R01590, EC 1.14.99.1). Catalysed by prostaglandin-endoperoxide synthase 1: PTGS1 (128055815); prostaglandin-endoperoxide synthase 2: PTGS2 (128061601).
Prostaglandin G2 => Prostaglandin H2. Prostaglandin H2 + Acceptor + H2O <=> Prostaglandin G2 + Reduced acceptor (R00073, EC 1.14.99.1). Catalysed by prostaglandin-endoperoxide synthase 1: PTGS1; prostaglandin-endoperoxide synthase 2: PTGS2.
Prostaglandin F2alpha => 15-Keto-prostaglandin F2alpha. Prostaglandin F2alpha + NAD+ <=> 15-Keto-prostaglandin F2alpha + NADH + H+ (R02683, EC 1.1.1.141). Catalysed by 15-hydroxyprostaglandin dehydrogenase (NAD): HPGD (128052752).
Prostaglandin H2 <=> Prostaglandin E2 (R02265, EC 5.3.99.3). Catalysed by microsomal prostaglandin-E synthase 2: PTGES2 (128056094); microsomal prostaglandin-E synthase 1: PTGES (128056797); cytosolic prostaglandin-E synthase: PTGES3 (128047320), 128058273.
Prostaglandin E2 => (5Z,13E)-11alpha-Hydroxy-9,15-dioxoprost-5,13-dienoate. Prostaglandin E2 + NAD+ <=> (5Z,13E)-11alpha-Hydroxy-9,15-dioxoprost-5,13-dienoate + NADH + H+ (R02580, EC 1.1.1.141). Catalysed by 15-hydroxyprostaglandin dehydrogenase (NAD): HPGD.
(5Z,13E)-11alpha-Hydroxy-9,15-dioxoprost-5,13-dienoate => (5Z)-11alpha-Hydroxy-9,15-dioxoprostanoate. (5Z)-11alpha-Hydroxy-9,15-dioxoprostanoate + NAD+ <=> (5Z,13E)-11alpha-Hydroxy-9,15-dioxoprost-5,13-dienoate + NADH + H+ (R04556, EC 1.3.1.48). Catalysed by prostaglandin reductase 3: 128043658, PTGR3 (128067435); prostaglandin reductase 1: PTGR1 (128052324); prostaglandin reductase 2: PTGR2 (128054291).
(5Z,13E)-11alpha-Hydroxy-9,15-dioxoprost-5,13-dienoate => (5Z)-11alpha-Hydroxy-9,15-dioxoprostanoate. (5Z)-11alpha-Hydroxy-9,15-dioxoprostanoate + NADP+ <=> (5Z,13E)-11alpha-Hydroxy-9,15-dioxoprost-5,13-dienoate + NADPH + H+ (R04557, EC 1.3.1.48). Catalysed by prostaglandin reductase 3: 128043658, PTGR3; prostaglandin reductase 1: PTGR1; prostaglandin reductase 2: PTGR2.
Prostaglandin E2 => Prostaglandin F2alpha. Prostaglandin F2alpha + NADP+ <=> Prostaglandin E2 + NADPH + H+ (R02581, EC 1.1.1.184, 1.1.1.189). Catalysed by carbonyl reductase 1: 128045249, 128047390; carbonyl reductase 2: 128065194; carbonyl reductase 3: 128047310.
Prostaglandin H2 <=> Prostaglandin D2 (R02266, EC 5.3.99.2). Catalysed by prostaglandin-H2 D-isomerase: PTGDS (128056492); prostaglandin-H2 D-isomerase / glutathione transferase: HPGDS (128050041).
Prostaglandin D2 => 11-epi-Prostaglandin F2alpha. 11-epi-Prostaglandin F2alpha + NADP+ <=> Prostaglandin D2 + H+ + NADPH (R02799, EC 1.1.1.188). Catalysed by aldo-keto reductase family 1 member C3: 128058197, 128058202, 128058203, 128058208, 128058211, 128058212, 128058213, 128058216.
Prostaglandin H2 <=> Prostaglandin I2 (R02267, EC 5.3.99.4). Catalysed by prostacyclin synthase: PTGIS (128058223).
Prostaglandin H2 <=> Thromboxane A2 (R02268, EC 5.3.99.5). Catalysed by thromboxane-A synthase: TBXAS1 (128046738).
Prostaglandin H2 => Prostaglandin F2alpha. Thioredoxin + Prostaglandin H2 <=> Thioredoxin disulfide + Prostaglandin F2alpha (R09506, EC 1.11.1.20). Catalysed by prostamide/prostaglandin F2alpha synthase: PRXL2B (128061576).
Arachidonate => 15(S)-HPETE. Arachidonate + Oxygen <=> 15(S)-HPETE (R01593, EC 1.13.11.33). Catalysed by arachidonate 15-lipoxygenase: 128065115; arachidonate 15-lipoxygenase (second type) / 8-lipoxygenase (S-type): 128065061.
15(S)-HPETE => (15S)-15-Hydroxy-5,8,11-cis-13-trans-eicosatetraenoate. 2 Glutathione + 15(S)-HPETE <=> Glutathione disulfide + (15S)-15-Hydroxy-5,8,11-cis-13-trans-eicosatetraenoate + H2O (R07035, EC 1.11.1.12). Catalysed by phospholipid-hydroperoxide glutathione peroxidase: GPX4 (128051158).
15(S)-HPETE <=> 15H-11,12-EETA (R07042, EC 1.14.14.1). Catalysed by cytochrome P450 family 2 subfamily C: 128067928, 128067935, 128067944, 128067982, 128067983, 128067984, 128068009; cytochrome P450 family 2 subfamily J: 128044628, 128044629, 128045187.
15H-11,12-EETA => 11,12,15-THETA. 15H-11,12-EETA + H2O <=> 11,12,15-THETA (R07044, EC 1.14.14.1). Catalysed by cytochrome P450 family 2 subfamily J: 128044628, 128044629, 128045187.
15(S)-HPETE <=> 11H-14,15-EETA (R07043, EC 1.14.14.1). Catalysed by cytochrome P450 family 2 subfamily C: 128067928, 128067935, 128067944, 128067982, 128067983, 128067984, 128068009; cytochrome P450 family 2 subfamily J: 128044628, 128044629, 128045187.
11H-14,15-EETA => 11,14,15-THETA. 11H-14,15-EETA + H2O <=> 11,14,15-THETA (R07045, EC 1.14.14.1). Catalysed by cytochrome P450 family 2 subfamily J: 128044628, 128044629, 128045187.
Arachidonate => 5(S)-HPETE. Arachidonate + Oxygen <=> 5(S)-HPETE (R01595, EC 1.13.11.34). Catalysed by arachidonate 5-lipoxygenase: ALOX5 (128048043).
5(S)-HPETE => Leukotriene A4. 5(S)-HPETE <=> Leukotriene A4 + H2O (R03058, EC 1.13.11.34). Catalysed by arachidonate 5-lipoxygenase: ALOX5.
Leukotriene A4 => Leukotriene B4. Leukotriene A4 + H2O <=> Leukotriene B4 (R03057, EC 3.3.2.6). Catalysed by leukotriene-A4 hydrolase: LTA4H (128047435).
Leukotriene B4 => 12-Keto-leukotriene B4. Leukotriene B4 + NAD+ <=> 12-Keto-leukotriene B4 + H+ + NADH (R03863, EC 1.3.1.48). Catalysed by prostaglandin reductase 3: 128043658, PTGR3; prostaglandin reductase 1: PTGR1; prostaglandin reductase 2: PTGR2.
Leukotriene B4 => 12-Keto-leukotriene B4. Leukotriene B4 + NADP+ <=> 12-Keto-leukotriene B4 + H+ + NADPH (R03864, EC 1.3.1.48). Catalysed by prostaglandin reductase 3: 128043658, PTGR3; prostaglandin reductase 1: PTGR1; prostaglandin reductase 2: PTGR2.
Leukotriene B4 => 20-OH-Leukotriene B4. Leukotriene B4 + [Reduced NADPH---hemoprotein reductase] + Oxygen <=> 20-OH-Leukotriene B4 + [Oxidized NADPH---hemoprotein reductase] + H2O (R03866, EC 1.14.14.94). Catalysed by phylloquinone omega-hydroxylase / docosahexaenoic acid omega-hydroxylase / leukotriene-B4 20-monooxygenase: 128050384.
Leukotriene A4 => Leukotriene C4. Leukotriene A4 + Glutathione <=> Leukotriene C4 (R03059, EC 4.4.1.20). Catalysed by leukotriene-C4 synthase: LTC4S (128051643).
Leukotriene C4 => Leukotriene D4. Leukotriene C4 + H2O <=> Leukotriene D4 + L-Glutamate (R09875, EC 3.4.19.14). Catalysed by gamma-glutamyltranspeptidase / glutathione hydrolase / leukotriene-C4 hydrolase: GGT5 (128062169), 128062391.
5(S)-HPETE => 5(S)-HETE. 2 Glutathione + 5(S)-HPETE <=> Glutathione disulfide + 5(S)-HETE + H2O (R07034, EC 1.11.1.12). Catalysed by phospholipid-hydroperoxide glutathione peroxidase: GPX4.
Arachidonate => 12(S)-HPETE. Arachidonate + Oxygen <=> 12(S)-HPETE (R01596, EC 1.13.11.31). Catalysed by arachidonate 12-lipoxygenase: 128064757, 128065118.
12(S)-HPETE <=> Hepoxilin A3 (R07039, EC 5.4.4.7). Catalysed by hydroperoxy icosatetraenoate dehydratase/isomerase: ALOXE3 (128064853).
12(S)-HPETE <=> Hepoxilin B3 (R07040, EC 5.4.4.7). Catalysed by hydroperoxy icosatetraenoate dehydratase/isomerase: ALOXE3.
12(S)-HPETE => 12(S)-HETE. 2 Glutathione + 12(S)-HPETE <=> Glutathione disulfide + 12(S)-HETE + H2O (R13043, EC 1.11.1.12). Catalysed by phospholipid-hydroperoxide glutathione peroxidase: GPX4.
12(S)-HPETE => 12-OxoETE. 12(S)-HPETE <=> 12-OxoETE + H2O (R13045, EC 4.2.1.152). Catalysed by hydroperoxy icosatetraenoate dehydratase/isomerase: ALOXE3.
Arachidonate => 12(R)-HPETE. Arachidonate + Oxygen <=> 12(R)-HPETE (R07038, EC 1.13.11.-). Catalysed by arachidonate 12-lipoxygenase (R-type): ALOX12B (128064994).
12(R)-HPETE => 12-OxoETE. 12(R)-HPETE <=> 12-OxoETE + H2O (R13044, EC 4.2.1.152). Catalysed by hydroperoxy icosatetraenoate dehydratase/isomerase: ALOXE3.
Arachidonate => 20-HETE. Arachidonate + [Reduced NADPH---hemoprotein reductase] + Oxygen <=> 20-HETE + [Oxidized NADPH---hemoprotein reductase] + H2O (R07041, EC 1.14.14.80). Catalysed by long-chain fatty acid omega-monooxygenase: 128049700; long-chain fatty acid omega-monooxygenase: 128044335, 128044409, 128044669, 128045807; phylloquinone omega-hydroxylase / docosahexaenoic acid omega-hydroxylase / leukotriene-B4 20-monooxygenase: 128050384.
Arachidonate => 19(S)-HETE. Arachidonate + [Reduced NADPH---hemoprotein reductase] + Oxygen <=> 19(S)-HETE + [Oxidized NADPH---hemoprotein reductase] + H2O (R07046, EC 1.14.14.1, 1.14.14.80, 1.14.14.-). Catalysed by cytochrome P450 family 2 subfamily E1: 128067945; cytochrome P450 family 2 subfamily J: 128044628, 128044629, 128045187; long-chain fatty acid omega-monooxygenase: 128049700; long-chain fatty acid omega-monooxygenase: 128044335, 128044409, 128044669, 128045807.
Arachidonate => 14,15-EET. Arachidonate + Oxygen + NADPH + H+ <=> 14,15-EET + NADP+ + H2O (R07048, EC 1.14.14.1). Catalysed by cytochrome P450 family 2 subfamily B: 128063721, 128063735, 128063836, 128063962; cytochrome P450 family 2 subfamily C: 128067928, 128067935, 128067944, 128067982, 128067983, 128067984, 128068009; cytochrome P450 family 2 subfamily J: 128044628, 128044629, 128045187.
14,15-EET => 14,15-DHET. 14,15-EET + H2O <=> 14,15-DHET (R07108, EC 3.3.2.10). Catalysed by soluble epoxide hydrolase / lipid-phosphate phosphatase: EPHX2 (128052164).
Arachidonate => 11,12-EET. Arachidonate + Oxygen + NADPH + H+ <=> 11,12-EET + NADP+ + H2O (R07050, EC 1.14.14.1). Catalysed by cytochrome P450 family 2 subfamily B: 128063721, 128063735, 128063836, 128063962; cytochrome P450 family 2 subfamily C: 128067928, 128067935, 128067944, 128067982, 128067983, 128067984, 128068009; cytochrome P450 family 2 subfamily J: 128044628, 128044629, 128045187; long-chain fatty acid omega-monooxygenase: 128044335, 128044409, 128044669, 128045807.
11,12-EET => 11,12-DHET. 11,12-EET + H2O <=> 11,12-DHET (R07109, EC 3.3.2.10). Catalysed by soluble epoxide hydrolase / lipid-phosphate phosphatase: EPHX2.
Arachidonate => 8,9-EET. Arachidonate + Oxygen + NADPH + H+ <=> 8,9-EET + NADP+ + H2O (R07051, EC 1.14.14.1). Catalysed by cytochrome P450 family 2 subfamily B: 128063721, 128063735, 128063836, 128063962; cytochrome P450 family 2 subfamily C: 128067928, 128067935, 128067944, 128067982, 128067983, 128067984, 128068009; cytochrome P450 family 2 subfamily J: 128044628, 128044629, 128045187.
8,9-EET => 8,9-DHET. 8,9-EET + H2O <=> 8,9-DHET (R07110, EC 3.3.2.10). Catalysed by soluble epoxide hydrolase / lipid-phosphate phosphatase: EPHX2.
Arachidonate => 5,6-EET. Arachidonate + Oxygen + NADPH + H+ <=> 5,6-EET + NADP+ + H2O (R07052, EC 1.14.14.1). Catalysed by cytochrome P450 family 2 subfamily B: 128063721, 128063735, 128063836, 128063962; cytochrome P450 family 2 subfamily C: 128067928, 128067935, 128067944, 128067982, 128067983, 128067984, 128068009; cytochrome P450 family 2 subfamily J: 128044628, 128044629, 128045187.
5,6-EET => 5,6-DHET. 5,6-EET + H2O <=> 5,6-DHET (R07111, EC 3.3.2.10). Catalysed by soluble epoxide hydrolase / lipid-phosphate phosphatase: EPHX2.
Arachidonate => 8(S)-HPETE. Arachidonate + Oxygen <=> 8(S)-HPETE (R07053, EC 1.13.11.-). Catalysed by arachidonate 15-lipoxygenase (second type) / 8-lipoxygenase (S-type): 128065061.
Arachidonate => 16(R)-HETE. Arachidonate + Oxygen + NADPH + H+ <=> 16(R)-HETE + NADP+ + H2O (R07054, EC 1.14.14.1). Catalysed by cytochrome P450 family 2 subfamily C: 128067928, 128067935, 128067944, 128067982, 128067983, 128067984, 128068009.

Compounds on the reference map, across all species
Phosphatidylcholine; Arachidonate; Prostaglandin H2; Prostaglandin E2; Prostaglandin F2alpha; Prostaglandin D2; Leukotriene A4; Prostaglandin I2; Leukotriene B4; Leukotriene C4; Thromboxane A2; 20-Hydroxyleukotriene E4; 15-OxoETE; (5Z)-11alpha-Hydroxy-9,15-dioxoprostanoate; (5Z,13E)-11alpha-Hydroxy-9,15-dioxoprost-5,13-dienoate; (15S)-15-Hydroxy-5,8,11-cis-13-trans-eicosatetraenoate; (5Z,13E)-9alpha-Hydroxy-11,15-dioxoprosta-5,13-dienoate; 5(S)-HETE; 8(R)-HPETE; (5Z,13E)-6,9alpha-Epoxy-11alpha-hydroxy-15-oxoprosta-5,13-dienoate; 20-OH-Leukotriene B4; 5(S)-HPETE; 12-Keto-leukotriene B4; 20-COOH-Leukotriene B4; Leukotriene D4; Leukotriene E4; Prostaglandin A2; Prostaglandin B2; Prostaglandin C2; Prostaglandin G2; Prostaglandin J2; Delta-12-Prostaglandin J2; 11-epi-Prostaglandin F2alpha; 15-Keto-prostaglandin F2alpha; 6-Keto-prostaglandin F1alpha; 6-Keto-prostaglandin E1; Thromboxane B2; 11-Dehydro-thromboxane B2; 12(S)-HPETE; 15(S)-HPETE; Lipoxin A4; Lipoxin B4; Leukotriene F4; 9,11,15-Trihydroxy-prosta-5,13-dien-1-oic acid; 15-Deoxy-Delta12,14-PGJ2; 5-OxoETE; 20-HETE; 19(S)-HETE; 5,6-EET; 8,9-EET; 11,12-EET; 14,15-EET; 5,6-DHET; 8,9-DHET; 11,12-DHET; 14,15-DHET; 8(S)-HETE; 12(S)-HETE; 16(R)-HETE; 9(S)-HETE; 11(R)-HETE; 15H-11,12-EETA; 11,12,15-THETA; 2,3-Dinor-8-iso prostaglandin F2alpha; 2,3-Dinor-8-iso prostaglandin F1alpha; 12-OxoETE; Hepoxilin A3; Trioxilin A3; Hepoxilin B3; Trioxilin B3; 12(R)-HPETE; 11H-14,15-EETA; 11,14,15-THETA; 5,6-Epoxytetraene; 11(R)-HPETE; 9(S)-HPETE; 12(R)-HETE; 8(S)-HPETE; 8(R)-HETE

Related pathways
Linoleic acid metabolism
